Tyrosine metabolism - Micromonospora carbonacea
KEGG pathway mcab00350
Organism: Micromonospora carbonacea (Prokaryotes > Bacteria > Actinomycetota > Micromonospora)
Genes are placed on KEGG's reference pathway by orthology. The organism may not use every step.
Class: Metabolism > Amino acid metabolism

## Tyrosine degradation, tyrosine => homogentisate (module M00044, partly present)
1) L-Tyrosine <=> 3-(4-Hydroxyphenyl)pyruvate. L-Tyrosine + 2-Oxoglutarate <=> 3-(4-Hydroxyphenyl)pyruvate + L-Glutamate (R00734, EC 2.6.1.9). Catalysed by histidinol-phosphate aminotransferase: HXZ27_22570, HXZ27_25155, hisC (HXZ27_29060).
2) 3-(4-Hydroxyphenyl)pyruvate => Homogentisate. 3-(4-Hydroxyphenyl)pyruvate + Oxygen <=> Homogentisate + CO2 (R02521, EC 1.13.11.27). Catalysed by 4-hydroxyphenylpyruvate dioxygenase: hppD (HXZ27_29045).
3) Homogentisate => 4-Maleylacetoacetate. Homogentisate + Oxygen <=> 4-Maleylacetoacetate (R02519, EC 1.13.11.5). Catalysed by homogentisate 1,2-dioxygenase: HXZ27_29090.
4) 4-Maleylacetoacetate => 4-Fumarylacetoacetate. Reaction R03181. No gene is listed for this step.
5) 4-Fumarylacetoacetate => Acetoacetate + Fumarate. Acetoacetate + Fumarate <=> 4-Fumarylacetoacetate + H2O (R01364, EC 3.7.1.2). Catalysed by fumarylacetoacetase: fahA (HXZ27_29080).

## Further reactions
  3,4-Dihydroxy-L-phenylalanine => Dopamine. 3,4-Dihydroxy-L-phenylalanine <=> Dopamine + CO2 (R02080, EC 4.1.1.28). Catalysed by aromatic-L-amino-acid/L-tryptophan decarboxylase: HXZ27_22260.
  L-Tyrosine => Tyramine. L-Tyrosine <=> Tyramine + CO2 (R00736, EC 4.1.1.28). Catalysed by aromatic-L-amino-acid/L-tryptophan decarboxylase: HXZ27_22260.
  Maleylpyruvate <=> 3-Fumarylpyruvate (R03868, EC 5.2.1.4). Catalysed by maleylpyruvate isomerase: HXZ27_22065.
  4-Hydroxyphenylacetaldehyde => 4-Hydroxyphenylethanol. 4-Hydroxyphenylethanol + NAD+ <=> 4-Hydroxyphenylacetaldehyde + NADH + H+ (R04304, EC 1.1.1.90). Catalysed by aryl-alcohol dehydrogenase: HXZ27_12885.
  L-Tyrosine <=> 4-Coumarate. L-Tyrosine <=> 4-Coumarate + Ammonia (R00737, EC 4.3.1.23). Catalysed by tyrosine ammonia-lyase: HXZ27_13975.
  Succinate semialdehyde => Succinate. Succinate semialdehyde + NAD+ + H2O <=> Succinate + NADH + H+ (R00713, EC 1.2.1.16). Catalysed by succinate-semialdehyde dehydrogenase / glutarate-semialdehyde dehydrogenase: HXZ27_11290, HXZ27_12300, HXZ27_16530, HXZ27_20940, HXZ27_25760.
  Succinate semialdehyde => Succinate. Succinate semialdehyde + NADP+ + H2O <=> Succinate + NADPH + H+ (R00714, EC 1.2.1.16, 1.2.1.79). Catalysed by succinate-semialdehyde dehydrogenase / glutarate-semialdehyde dehydrogenase: HXZ27_11290, HXZ27_12300, HXZ27_16530, HXZ27_20940, HXZ27_25760.
  3,4-Dihydroxyphenylethyleneglycol <=> 3,4-Dihydroxymandelaldehyde. 3,4-Dihydroxyphenylethyleneglycol + NAD+ <=> 3,4-Dihydroxymandelaldehyde + NADH + H+ (R04880, EC 1.1.1.1). Catalysed by acetaldehyde dehydrogenase / alcohol dehydrogenase: adhE (HXZ27_28880); alcohol dehydrogenase, propanol-preferring: HXZ27_10575, HXZ27_20200.
